Pentose phosphate pathway in Xanthomonas phaseoli pv. manihotis str. CIO151
Subsystem of Xam_BiGG_full_media (davidoctaviobotero/Xpm_metabolic_model), a genome-scale metabolic model of Xanthomonas phaseoli pv. manihotis str. CIO151. It holds 15 reactions and 14 genes.
The model file names no subsystems; reactions are grouped by the subsystem or pathway that their identifiers have in BiGG, VMH, KEGG or MetaCyc, so a group may be only a fragment of its pathway.

reaction | equation | compartment | EC | gene rule | PMID
FBA3: Sedoheptulose 1,7-bisphosphate D-glyceraldehyde-3-phosphate-lyase | Sedoheptulose 1,7-bisphosphate ⇌ D-Erythrose 4-phosphate + Dihydroxyacetone phosphate | cytosol | 4.1.2, 4.1.2.13 | 1185660.4.peg.3367 | -
TALA: Transaldolase | Sedoheptulose 7-phosphate + Glyceraldehyde 3-phosphate ⇌ D-Erythrose 4-phosphate + D-Fructose 6-phosphate | cytosol | 2.2.1.2 | 1185660.4.peg.933 | -
TKT2: Transketolase | D-Erythrose 4-phosphate + D-Xylulose 5-phosphate ⇌ Glyceraldehyde 3-phosphate + D-Fructose 6-phosphate | cytosol | 2.2.1.1 | 1185660.4.peg.3200 | -
TKT1: Transketolase | Alpha-D-Ribose 5-phosphate + D-Xylulose 5-phosphate ⇌ Sedoheptulose 7-phosphate + Glyceraldehyde 3-phosphate | cytosol | 2.2.1.1 | 1185660.4.peg.3200 | -
PFK_3: Phosphofructokinase (s7p) | H+ + Sedoheptulose 1,7-bisphosphate + ADP C10H12N5O10P2 ⇌ Sedoheptulose 7-phosphate + ATP C10H12N5O13P3 | cytosol | 2.7.1, 2.7.1.11 | 1185660.4.peg.3266 | -
G6PDH2r: Glucose 6-phosphate dehydrogenase | D-Glucose 6-phosphate + NADP+ ⇌ 6-phospho-D-glucono-1,5-lactone + NADPH + H+ | cytosol | 1.1.1.363, 1.1.1.49 | 1185660.4.peg.2336 or 1185660.4.peg.4250 | -
PGL: 6-phosphogluconolactonase | H2O + 6-phospho-D-glucono-1,5-lactone → 6-Phospho-D-gluconate + H+ | cytosol | 3.1.1.31 | 1185660.4.peg.2338 | -
EDD: 6-phosphogluconate dehydratase | 6-Phospho-D-gluconate → H2O + 2-Dehydro-3-deoxy-D-gluconate 6-phosphate | cytosol | 4.2.1.12 | 1185660.4.peg.2339 | -
EDA: 2-dehydro-3-deoxy-phosphogluconate aldolase | 2-Dehydro-3-deoxy-D-gluconate 6-phosphate → Pyruvate + Glyceraldehyde 3-phosphate | cytosol | 4.1.2.14, 4.1.2.55 | 1185660.4.peg.2340 and 1185660.4.peg.2340 | -
GND: Phosphogluconate dehydrogenase | 6-Phospho-D-gluconate + NADP+ → NADPH + CO2 + D-Ribulose 5-phosphate | cytosol | 1.1.1.351, 1.1.1.44 | 1185660.4.peg.715 | -
RPE: Ribulose 5-phosphate 3-epimerase | D-Ribulose 5-phosphate ⇌ D-Xylulose 5-phosphate | cytosol | 5.1.3.1 | 1185660.4.peg.3420 | -
RPI: Ribose-5-phosphate isomerase | D-Ribulose 5-phosphate ⇌ Alpha-D-Ribose 5-phosphate | cytosol | 5.3.1.6 | 1185660.4.peg.3241 | -
G6PI: Glucose 6 phosphate isomerase | D-Glucose 6-phosphate ⇌ Beta D glucose 6 phosphate C6H11O9P | cytosol | 5.1.3.15, 5.3.1.9 | 1185660.4.peg.1829 | -
G6PBDH: Beta-D-Glucose-6-phosphate NADP+ 1-oxoreductase | Beta D glucose 6 phosphate C6H11O9P + NADP+ → NADPH + 6-phospho-D-glucono-1,5-lactone + H+ | cytosol | 1.1.1.363, 1.1.1.49 | 1185660.4.peg.4250 or 1185660.4.peg.2336 | -
SBP: Sedoheptulose-bisphosphatase | H2O + Sedoheptulose 1,7-bisphosphate → Phosphate + Sedoheptulose 7-phosphate | cytosol | 3.1.3.11, 3.1.3.37 | 1185660.4.peg.1875 | - Closed in the default model.

Genes: 1185660.4.peg.2340, 1185660.4.peg.2339, 1185660.4.peg.3367, 1185660.4.peg.4250, 1185660.4.peg.2336, 1185660.4.peg.1829, 1185660.4.peg.715, 1185660.4.peg.3266, 1185660.4.peg.2338, 1185660.4.peg.3420, 1185660.4.peg.3241, 1185660.4.peg.1875, 1185660.4.peg.933, 1185660.4.peg.3200